Pathway: Lipopolysaccharide biosynthesis - Kaistella daneshvariae
KEGG pathway kda00540
Organism: Kaistella daneshvariae (Prokaryotes > Bacteria > Bacteroidota > Kaistella)
Genes are placed on KEGG's reference pathway by orthology. The organism may not use every step.
Only part of this genome's gene assignments is listed here.
Class: Metabolism > Glycan biosynthesis and metabolism

[KDO2-lipid A biosynthesis, Raetz pathway, LpxL-LpxM type (module M00060, partly present)]
Step 1: UDP-N-acetyl-alpha-D-glucosamine => UDP-3-O-(3-hydroxytetradecanoyl)-N-acetylglucosamine. (3R)-3-Hydroxytetradecanoyl-[acyl-carrier protein] + UDP-N-acetyl-alpha-D-glucosamine <=> Acyl-carrier protein + UDP-3-O-(3-hydroxytetradecanoyl)-N-acetylglucosamine (R04567, EC 2.3.1.129). Catalysed by UDP-N-acetylglucosamine acyltransferase: EIB71_02220.
Step 2: UDP-3-O-(3-hydroxytetradecanoyl)-N-acetylglucosamine => UDP-3-O-(3-hydroxytetradecanoyl)-D-glucosamine. UDP-3-O-(3-hydroxytetradecanoyl)-N-acetylglucosamine + H2O <=> UDP-3-O-(3-hydroxytetradecanoyl)-D-glucosamine + Acetate (R04587, EC 3.5.1.108). Catalysed by UDP-3-O-[3-hydroxymyristoyl] N-acetylglucosamine deacetylase / 3-hydroxyacyl-[acyl-carrier-protein] dehydratase: EIB71_02225.
Step 3: UDP-3-O-(3-hydroxytetradecanoyl)-D-glucosamine => UDP-2,3-bis(3-hydroxytetradecanoyl)glucosamine. UDP-3-O-(3-hydroxytetradecanoyl)-D-glucosamine + (3R)-3-Hydroxytetradecanoyl-[acyl-carrier protein] <=> UDP-2,3-bis(3-hydroxytetradecanoyl)glucosamine + Acyl-carrier protein (R04550, EC 2.3.1.191). Catalysed by UDP-3-O-[3-hydroxymyristoyl] glucosamine N-acyltransferase: EIB71_02210, lpxD (EIB71_02230).
Step 4: UDP-2,3-bis(3-hydroxytetradecanoyl)glucosamine => Lipid X. UDP-2,3-bis(3-hydroxytetradecanoyl)glucosamine + H2O <=> UMP + Lipid X (R04549, EC 3.6.1.54). Catalysed by UDP-2,3-diacylglucosamine hydrolase: EIB71_08090.
Step 5: UDP-2,3-bis(3-hydroxytetradecanoyl)glucosamine + Lipid X => Lipid A disaccharide. UDP-2,3-bis(3-hydroxytetradecanoyl)glucosamine + Lipid X <=> UDP + Lipid A disaccharide (R04606, EC 2.4.1.182). Catalysed by lipid-A-disaccharide synthase: EIB71_06470.
Step 6: Lipid A disaccharide => 2,3,2'3'-Tetrakis(3-hydroxytetradecanoyl)-D-glucosaminyl-1,6-beta-D-glucosamine 1,4'-bisphosphate. ATP + Lipid A disaccharide <=> ADP + 2,3,2'3'-Tetrakis(3-hydroxytetradecanoyl)-D-glucosaminyl-1,6-beta-D-glucosamine 1,4'-bisphosphate (R04657, EC 2.7.1.130). Catalysed by tetraacyldisaccharide 4'-kinase: lpxK (EIB71_06760).
Step 7: 2,3,2'3'-Tetrakis(3-hydroxytetradecanoyl)-D-glucosaminyl-1,6-beta-D-glucosamine 1,4'-bisphosphate => 3-Deoxy-D-manno-octulosonyl-lipid IV(A). 2,3,2'3'-Tetrakis(3-hydroxytetradecanoyl)-D-glucosaminyl-1,6-beta-D-glucosamine 1,4'-bisphosphate + CMP-3-deoxy-D-manno-octulosonate <=> 3-Deoxy-D-manno-octulosonyl-lipid IV(A) + CMP (R04658, EC 2.4.99.12). Catalysed by 3-deoxy-D-manno-octulosonic-acid transferase: EIB71_03300.
Step 8: 3-Deoxy-D-manno-octulosonyl-lipid IV(A) => KDO2-lipid IVA. 3-Deoxy-D-manno-octulosonyl-lipid IV(A) + CMP-3-deoxy-D-manno-octulosonate <=> KDO2-lipid IVA + CMP (R05074, EC 2.4.99.13). Catalysed by 3-deoxy-D-manno-octulosonic-acid transferase: EIB71_03300.
Step 9: KDO2-lipid IVA => Lauroyl-KDO2-lipid IV(A). Dodecanoyl-[acyl-carrier protein] + KDO2-lipid IVA <=> Lauroyl-KDO2-lipid IV(A) + Acyl-carrier protein (R05146, EC 2.3.1.241). Catalysed by Kdo2-lipid IVA lauroyltransferase/acyltransferase: EIB71_00560.
Step 10: Lauroyl-KDO2-lipid IV(A) => KDO2-lipid A. Reaction R05075.

[Further reactions]
Octadecanoyl-[acyl-carrier protein] + H. pylori KDO2-lipid IVA <=> Stearoyl-KDO2-lipid IVA + Acyl-carrier protein (R12193, EC 2.3.1.-). Catalysed by Kdo2-lipid IVA lauroyltransferase/acyltransferase: EIB71_00560.
3-Deoxy-D-manno-octulosonyl-lipid IV(A) + CMP-3-deoxy-D-manno-octulosonate <=> Di[3-deoxy-D-manno-octulosonyl]-lipid IV(A) + CMP (R06285, EC 2.4.99.13). Catalysed by 3-deoxy-D-manno-octulosonic-acid transferase: EIB71_03300.
